Organism: Vreelandella subglaciescola. Proteins placed by automatic annotation (unreviewed entries).

Sub-pathway: L-leucine from 3-methyl-2-oxobutanoate
Step 1 of 4: 2-isopropylmalate synthase (EC 2.3.3.13). Genes: leuA (SAMN05878437_0770, A0A1M7FAL6)
  3-methyl-2-oxobutanoate + acetyl-CoA + H2O = (2S)-2-isopropylmalate + CoA + H(+) [RHEA:21524]
Step 2 of 4: 3-isopropylmalate dehydratase (EC 4.2.1.33). Genes: leuC (SAMN05878437_0087, A0A1M7EAV6), leuD (SAMN05878437_0088, A0A1M7EAX4)
  (2R,3S)-3-isopropylmalate = (2S)-2-isopropylmalate [RHEA:32287]
Step 3 of 4: 3-isopropylmalate dehydrogenase (EC 1.1.1.85). Genes: leuB (SAMN05878437_0089, A0A1M7EAY8)
  (2R,3S)-3-isopropylmalate + NAD(+) = 4-methyl-2-oxopentanoate + CO2 + NADH [RHEA:32271]
Step 4 of 4: branched-chain-amino-acid transaminase (EC 2.6.1.42). Genes: SAMN05878437_1273 (A0A1M7G5F4)
  L-isoleucine + 2-oxoglutarate = (S)-3-methyl-2-oxopentanoate + L-glutamate [RHEA:24801]
  L-valine + 2-oxoglutarate = 3-methyl-2-oxobutanoate + L-glutamate [RHEA:24813]
  L-leucine + 2-oxoglutarate = 4-methyl-2-oxopentanoate + L-glutamate [RHEA:18321]

Pathway: L-leucine biosynthesis (amino-acid biosynthesis) in Vreelandella subglaciescola.
